gibberellin biosynthesis III (early C-13 hydroxylation)

Organism: Zea mays
Source: CornCyc table of 20230103 (computationally predicted pathway/genome database)

Identifier: PWY-5035
Pathway class: Gibberellin biosynthesis
Linked pathways: gibberellin A12 -> gibberellin A12 biosynthesis
Evidence in the reference record: experimental

Summary (from the reference record of this pathway):
General Information: At the time of this review, 136 fully characterized gibberellins (starting with GA1 [PMID 5638147]) have been identified in more than a hundred vascular plant species, seven bacteria and seven fungi [PMID 11986764]. Of these gibberellins only a few have biological activity. Many of the GAs identified early in the history of the discovery of these hormones are the ones which possess the highest biological activity. These include GA1, GA3, GA4, GA5, GA6 and GA7. GA1 is the most active GA for stem elongation in Zea mays and Pisum sativum, while GA4 is the most active GA in Cucurbitaceae and in Arabidopsis thaliana. GA3 (gibberellic acid), on the other hand, has been identified in more than 40 plants and is the major GA in the fungus Gibberella fujikuroi. GA3 is used commercially to promote seed germination, stem elongation and fruit growth. In Lolium, GA5 and GA6 have been shown to enhance flowering, whilst GA1 and GA4 enhanced stem elongation [PMID 12475622]. Gibberellins are diterpenes which, in higher plants, are synthesized in the plastids from glyceraldehyde-3-phosphate and pyruvate via the isopentenyl diphosphate (IPP). They all have either 19 or 20 carbon units grouped into either four or five ring systems (see C20 skeleton and C19 skeleton, respectively). The fifth ring is a lactone ring. GAs containing a tetracyclic ent-gibberellane structure (C20 skeleton) are called C20-GAs, whereas GAs containing a pentacyclic 20-nor-ent-gibberellane structure (C19 skeleton) are called C19-GAs. C20-GAs do not usually have biological activity but can be metabolized to active C19-GAs (note that not all C19-GAs are bioactive). Gibberellins are believed to be synthesized in young tissues of the shoot and also the developing seed. It is uncertain whether young root tissues also produce gibberellins. There is also some evidence that leaves may be the source of some biosynthesis.Active gibberellins show many physiological effects, each depending on the type of gibberellin present as well as the species of plant. Some of the physiological processes stimulated by gibberellins are: i) stimulation of stem elongation by stimulating cell division and elongation, ii) stimulation of bolting/flowering in response to long days, iii) interruption of seed dormancy in plants requiring stratification or light to induce germination, iv) stimulation of enzyme production (α-amylases) in germinating cereal grains for mobilization of seed reserves, v) induction of maleness in dioecious flowers (sex expression), vi) parthenocarpic (seedless) fruit development, and vii) delay of senescence in leaves and citrus fruits. Certain commercial chemicals which are used to stunt growth do so in part because they block the synthesis of gibberellins. Some of these chemicals are phosphon D, amo-1618, cycocel, ancymidol and paclobutrazol (more inhibitors of GA biosynthesis can be found in ). During active growth, the plant will maintain gibberellin homeostasis by metabolizing most gibberellins by rapid hydroxylation to inactive conjugates. Active gibberellin A3 is degraded much slower which helps to explain the symptoms observed in the disease bakanae caused by the rice pathogen Gibberella fujikuroi. This pathogen produces large amounts of GA3 which it secretes. Inactive conjugates might be stored or translocated via the phloem and xylem before their release (activation) at the proper time and in the proper tissue. This Pathway: GA12, the first true gibberellin is synthesized in plastids (see gibberellin A12 biosynthesis). It is then further oxidized in the cytosol to a wide range of gibberellins. Depending on the sequence of hydroxylation at the 3β- and 13-positions, parallel pathways branch from GA12 to the C19-GAs, the number and prevalence of these branch pathways varying from species to species. The presence of the early 13-hydroxylation branch pathway, a pathway originating from GA12 via GA53 and leading to the hydroxylated C19 GA1 has been demonstrated in many species including maize, rice, pea and Arabidopsis thaliana [PMID 10557253, 11117879, 9154988, 7630935]. Enzymes: The reactions of this pathway are catalyzed by 2-oxoglutarate-dependent dioxygenases. The first step of this pathway is performed by a gibberellin 13-hydroxylase which to date has not been identified in any of the plant species studied. This elusive enzyme allows for the conversion of GA12 to GA53. The following enzyme of this pathway, gibberellin 20-oxidase, catalyzes the removal of C-20, thereby forming the C19-skeleton in GA20. This enzyme performs the sequential oxidation of C-20 to the alcohol and aldehyde, followed by the removal of the C atom through formation of the 4, 10-lactone ring. The alcohol intermediate (GA44) must be in its open lactone form (free alcohol) to be catalyzed by the enzyme. It is however extracted from plants in its closed δ-lactone form (GIBBERELLIN-44) which is no longer oxidized by GA20-oxidases. Although it is not certain whether this form occurs naturally in planta or is an artifact of the extraction procedure, it is interesting to note that spinach cell-free extracts contain an enzyme able to catalyze the conversion of the δ-lactone form to its free alcohol form. Additional oxidation reactions leading to the formation of growth-active GAs such as GA1 are performed by gibberellin 3-oxidases which, depending on the species, are varyingly regiospecific.

Reaction steps:
1. gibberellin A12 + a reduced [NADPH-hemoprotein reductase] + dioxygen => gibberellin A53 + an oxidized [NADPH-hemoprotein reductase] + H2O (EC 1.14.14; RXN1F-143)
   enzyme: gibberellin C13 oxidase, encoded by Zm00001eb015820, Zm00001eb111610, Zm00001eb195520
2. gibberellin A53 + 2-oxoglutarate + dioxygen => gibberellin44 (open lactone form) + CO2 + succinate (EC 1.14.11; RXN1F-167)
   enzyme: (gibberellin-53), 2-oxoglutarate:oxygen oxidoreductase, encoded by Zm00001eb064970, Zm00001eb145600, Zm00001eb219040, Zm00001eb366090
3. gibberellin44 (open lactone form) + 2-oxoglutarate + dioxygen => H2O + gibberellin A19 + succinate + CO2 (EC 1.14.11.12; RXN1F-168)
   enzyme: (gibberellin-44), 2-oxoglutarate:oxygen oxidoreductase, encoded by Zm00001eb064970, Zm00001eb145600, Zm00001eb219040, Zm00001eb366090
4. gibberellin A19 + 2-oxoglutarate + dioxygen => H+ + gibberellin A20 + 2 CO2 + succinate (EC 1.14.11; RXN1F-169)
   enzyme: (gibberellin-19), 2-oxoglutarate:oxygen oxidoreductase, encoded by Zm00001eb064970, Zm00001eb145600, Zm00001eb219040, Zm00001eb366090
5. gibberellin A20 + 2-oxoglutarate + dioxygen => gibberellin A1 + succinate + CO2 (EC 1.14.11.15; RXN1F-170)
   enzyme: GA20 3β-dioxygenase, encoded by Zm00001eb079790, Zm00001eb122500, Zm00001eb283020
6. gibberellin A19 + 2-oxoglutarate + dioxygen => H+ + gibberellin A17 + succinate + CO2 (EC 1.14.11; RXN1F-101)
   no enzyme is linked to this step in the database
   follows step 3
7. H+ + gibberellin44 (open lactone form) + 2-oxoglutarate + dioxygen => gibberellin A38 + succinate + CO2 + H2O (EC 1.14.11; RXN-6524)
   no enzyme is linked to this step in the database
   follows step 2

Genes (10): CYP714B3, Zm00001eb111610, Zm00001eb195520, Zm00001eb064970, Zm00001eb145600, Zm00001eb219040, Zm00001eb366090, Zm00001eb079790, Dwarf1, ga3ox2
